EMBL GEMs Streptomyces griseoplanus NRRL B 3064: Transport, Inner Membrane
Organism: Streptomyces griseoplanus NRRL B 3064
124 reactions and 76 genes.
The model file names no subsystems; reactions are grouped by the subsystem or pathway that their identifiers have in BiGG, VMH, KEGG or MetaCyc, so a group may be only a fragment of its pathway.

- 1,2-Diacyl-sn-glycerol (didodecanoyl, n-C12:0) [periplasm] → 1,2-Diacyl-sn-glycerol (didodecanoyl, n-C12:0) [cytosol]. 1,2 diacylglycerol transport via flipping (periplasm to cytoplasm, n-C12:0), no gene assigned.
- 1,2-Diacyl-sn-glycerol (ditetradecanoyl, n-C14:0) [periplasm] → 1,2-Diacyl-sn-glycerol (ditetradecanoyl, n-C14:0) [cytosol]. 1,2 diacylglycerol transport via flipping (periplasm to cytoplasm, n-C14:0), no gene assigned.
- 1,2-Diacyl-sn-glycerol (ditetradec-7-enoyl, n-C14:1) [periplasm] → 1,2-Diacyl-sn-glycerol (ditetradec-7-enoyl, n-C14:1) [cytosol]. 1,2 diacylglycerol transport via flipping (periplasm to cytoplasm, n-C14:1), no gene assigned.
- 1,2-Diacyl-sn-glycerol (dihexadecanoyl, n-C16:0) [periplasm] → 1,2-Diacyl-sn-glycerol (dihexadecanoyl, n-C16:0) [cytosol]. 1,2 diacylglycerol transport via flipping (periplasm to cytoplasm, n-C16:0), no gene assigned.
- 1,2-Diacyl-sn-glycerol (dihexadec-9-enoyl, n-C16:1) [periplasm] → 1,2-Diacyl-sn-glycerol (dihexadec-9-enoyl, n-C16:1) [cytosol]. 1,2 diacylglycerol transport via flipping (periplasm to cytoplasm, n-C16:1), no gene assigned.
- 1,2-Diacyl-sn-glycerol (dioctadecanoyl, n-C18:0) [periplasm] → 1,2-Diacyl-sn-glycerol (dioctadecanoyl, n-C18:0) [cytosol]. 1,2 diacylglycerol transport via flipping (periplasm to cytoplasm, n-C18:0), no gene assigned.
- 1,2-Diacyl-sn-glycerol (dioctadec-11-enoyl, n-C18:1) [periplasm] → 1,2-Diacyl-sn-glycerol (dioctadec-11-enoyl, n-C18:1) [cytosol]. 1,2 diacylglycerol transport via flipping (periplasm to cytoplasm, n-C18:1), no gene assigned.
- 2-Acyl-sn-glycero-3-phosphoethanolamine (n-C12:0) [periplasm] → 2-Acyl-sn-glycero-3-phosphoethanolamine (n-C12:0) [cytosol]. 2-Acyl-sn-glycero-3-phosphoethanolamine (n-C12:0) transporter via facilitated diffusion (periplasm), no gene assigned.
- 2-Acyl-sn-glycero-3-phosphoethanolamine (n-C14:0) [periplasm] → 2-Acyl-sn-glycero-3-phosphoethanolamine (n-C14:0) [cytosol]. 2-Acyl-sn-glycero-3-phosphoethanolamine (n-C14:0) transporter via facilitated diffusion (periplasm), no gene assigned.
- 2-Acyl-sn-glycero-3-phosphoethanolamine (n-C14:1) [periplasm] → 2-Acyl-sn-glycero-3-phosphoethanolamine (n-C14:1) [cytosol]. 2-Acyl-sn-glycero-3-phosphoethanolamine (n-C14:1) transporter via facilitated diffusion (periplasm), no gene assigned.
- 2-Acyl-sn-glycero-3-phosphoethanolamine (n-C16:0) [periplasm] → 2-Acyl-sn-glycero-3-phosphoethanolamine (n-C16:0) [cytosol]. 2-Acyl-sn-glycero-3-phosphoethanolamine (n-C16:0) transporter via facilitated diffusion (periplasm), no gene assigned.
- 2-Acyl-sn-glycero-3-phosphoethanolamine (n-C16:1) [periplasm] → 2-Acyl-sn-glycero-3-phosphoethanolamine (n-C16:1) [cytosol]. 2-Acyl-sn-glycero-3-phosphoethanolamine (n-C16:1) transporter via facilitated diffusion (periplasm), no gene assigned.
- 2-Acyl-sn-glycero-3-phosphoethanolamine (n-C18:0) [periplasm] → 2-Acyl-sn-glycero-3-phosphoethanolamine (n-C18:0) [cytosol]. 2-Acyl-sn-glycero-3-phosphoethanolamine (n-C18:0) transporter via facilitated diffusion (periplasm), no gene assigned.
- 2-Acyl-sn-glycero-3-phosphoethanolamine (n-C18:1) [periplasm] → 2-Acyl-sn-glycero-3-phosphoethanolamine (n-C18:1) [cytosol]. 2-Acyl-sn-glycero-3-phosphoethanolamine (n-C18:1) transporter via facilitated diffusion (periplasm), no gene assigned.
- 2-Acyl-sn-glycero-3-phosphoglycerol (n-C12:0) [periplasm] → 2-Acyl-sn-glycero-3-phosphoglycerol (n-C12:0) [cytosol]. 2-Acyl-sn-glycero-3-phosphoglycerol (n-C12:0) transporter via facilitated diffusion (periplasm), no gene assigned.
- 2-Acyl-sn-glycero-3-phosphoglycerol (n-C14:0) [periplasm] → 2-Acyl-sn-glycero-3-phosphoglycerol (n-C14:0) [cytosol]. 2-Acyl-sn-glycero-3-phosphoglycerol (n-C14:0) transporter via facilitated diffusion (periplasm), no gene assigned.
- 2-Acyl-sn-glycero-3-phosphoglycerol (n-C14:1) [periplasm] → 2-Acyl-sn-glycero-3-phosphoglycerol (n-C14:1) [cytosol]. 2-Acyl-sn-glycero-3-phosphoglycerol (n-C14:1) transporter via facilitated diffusion (periplasm), no gene assigned.
- 2-Acyl-sn-glycero-3-phosphoglycerol (n-C16:0) [periplasm] → 2-Acyl-sn-glycero-3-phosphoglycerol (n-C16:0) [cytosol]. 2-Acyl-sn-glycero-3-phosphoglycerol (n-C16:0) transporter via facilitated diffusion (periplasm), no gene assigned.
- 2-Acyl-sn-glycero-3-phosphoglycerol (n-C16:1) [periplasm] → 2-Acyl-sn-glycero-3-phosphoglycerol (n-C16:1) [cytosol]. 2-Acyl-sn-glycero-3-phosphoglycerol (n-C16:1) transporter via facilitated diffusion (periplasm), no gene assigned.
- 2-Acyl-sn-glycero-3-phosphoglycerol (n-C18:1) [periplasm] → 2-Acyl-sn-glycero-3-phosphoglycerol (n-C18:1) [cytosol]. 2-Acyl-sn-glycero-3-phosphoglycerol (n-C18:1) transporter via facilitated diffusion (periplasm), no gene assigned.
- H+ [periplasm] + 2-Dehydro-D-gluconate [periplasm] → H+ [cytosol] + 2-Dehydro-D-gluconate [cytosol]. 2DHGLCNkt tpp, no gene assigned.
- H+ [periplasm] + 4-Hydroxyphenylacetate [periplasm] → H+ [cytosol] + 4-Hydroxyphenylacetate [cytosol]. 4 hydroxyphenylacetate transport in via proton symport periplasm, encoded by WP_055585487.1.
- Phosphoenolpyruvate [cytosol] + N-Acetyl-D-glucosamine [periplasm] → N-Acetyl-D-glucosamine 6-phosphate [cytosol] + Pyruvate [cytosol]. N-Acetyl-D-glucosamine transport via PEP:Pyr PTS  (periplasm), encoded by WP_055585911.1 and WP_055590813.1 and WP_079063480.1.
- H+ [periplasm] + Pyruvate [periplasm] ⇌ H+ [cytosol] + Pyruvate [cytosol]. Pyruvate reversible transport via proton symport (periplasm), encoded by WP_063796023.1.
- Acetate [periplasm] + H+ [periplasm] ⇌ Acetate [cytosol] + H+ [cytosol]. Acetate reversible transport via proton symport (periplasm), encoded by WP_063796023.1.
- Acetate [periplasm] + Sodium [periplasm] ⇌ Acetate [cytosol] + Sodium [cytosol]. Na+/Acetate symport (periplasm), encoded by WP_063796023.1.
- Adenine [periplasm] + H+ [periplasm] ⇌ Adenine [cytosol] + H+ [cytosol]. Adenine transport via proton symport (reversible) (periplasm), encoded by WP_055588304.1.
- Adenosine [periplasm] + H+ [periplasm] ⇌ Adenosine [cytosol] + H+ [cytosol]. Adenosine transport in via proton symport (periplasm), no gene assigned.
- ATP [cytosol] + H2O [cytosol] + D-Alanyl-D-alanine [periplasm] → ADP [cytosol] + D-Alanyl-D-alanine [cytosol] + H+ [cytosol] + Phosphate [cytosol]. D-alanyl-D-alanine (DalaDala) transport via ABC system (periplasm), encoded by (WP_055587507.1 and WP_055590097.1 and WP_055590098.1 and WP_055590878.1 and WP_055590879.1) or (WP_055587797.1 and WP_055589941.1 and WP_055590242.1 and WP_055591226.1 and WP_055591361.1).
- ATP [cytosol] + H2O [cytosol] + L-Arginine [periplasm] → ADP [cytosol] + L-Arginine [cytosol] + H+ [cytosol] + Phosphate [cytosol]. L-arginine transport via ABC system (periplasm) (EC 3.6.3.21), encoded by WP_055585059.1 and WP_055585060.1.
- Ornithine [cytosol] + L-Arginine [periplasm] ⇌ L-Arginine [cytosol] + Ornithine [periplasm]. Arginine/ornithine antiporter (periplasm), encoded by WP_055587160.1.
- Arsenite [cytosol] + Sodium [periplasm] → Sodium [cytosol] + Arsenite [periplasm]. Arsenite transporter via sodium antiport (periplasm), encoded by WP_055586578.1.
- Arsenite [cytosol] + ATP [cytosol] + H2O [cytosol] → ADP [cytosol] + H+ [cytosol] + Phosphate [cytosol] + Arsenite [periplasm]. Arsenite efflux via ATP hydrolysis (periplasm) (EC 3.6.3.16), encoded by WP_055589314.1.
- ATP [cytosol] + H2O [cytosol] + Butanesulfonate [periplasm] → ADP [cytosol] + Butanesulfonate [cytosol] + H+ [cytosol] + Phosphate [cytosol]. Butanesulfonate transport via ABC system (periplasm), encoded by (WP_055589433.1 and WP_055591058.1 and WP_079063642.1) or (WP_055589433.1 and WP_079063395.1 and WP_079063642.1).
- Butyrate (n-C4:0) [periplasm] + H+ [periplasm] ⇌ Butyrate (n-C4:0) [cytosol] + H+ [cytosol]. Butyrate transport via proton symport, reversible (periplasm), encoded by WP_063796023.1.
- Butyrate (n-C4:0) [periplasm] + Sodium [periplasm] → Butyrate (n-C4:0) [cytosol] + Sodium [cytosol]. Butyrate transport via sodium symport (periplasm), encoded by WP_063796023.1.
- Phosphoenolpyruvate [cytosol] + Cellobiose [extracellular space] → Pyruvate [cytosol] + 6pgg c [cytosol]. Cellobiose transport via PEPPyr PTS, no gene assigned.
- ATP [cytosol] + H2O [cytosol] + Cys-Gly [periplasm] → ADP [cytosol] + Cys-Gly [cytosol] + H+ [cytosol] + Phosphate [cytosol]. L-Cysteinylglycine (Cys-Gly) transport via ABC system (periplasm), encoded by WP_055587507.1 and WP_055590097.1 and WP_055590098.1 and WP_055590878.1 and WP_055590879.1.
- CO2 [periplasm] ⇌ CO2 [cytosol]. CO2 transporter via diffusion (periplasm), spontaneous (no gene).
- ATP [cytosol] + H2O [cytosol] + Cu2+ [periplasm] → ADP [cytosol] + Cu2+ [cytosol] + H+ [cytosol] + Phosphate [cytosol]. Copper transport via ABC system (periplasm) (EC 3.6.3.4), encoded by WP_055589895.1 and WP_079062840.1 and WP_079063466.1.
- D-Alanine [periplasm] + H+ [periplasm] → D-Alanine [cytosol] + H+ [cytosol]. D-alanine transport in via proton symport (periplasm), no gene assigned.
- H+ [periplasm] + D Arabinose [cytosol] → H+ [cytosol] + D Arabinose [periplasm]. D-arabinose transport via proton antiport (periplasm), encoded by WP_055586584.1 or WP_055587407.1.
- H+ [periplasm] + Deoxyribose [periplasm] ⇌ H+ [cytosol] + Deoxyribose [cytosol]. Deoxy D ribose transport via proton symport periplasm, no gene assigned.
- ATP [cytosol] + H2O [cytosol] + Ethanesulfonate [periplasm] → ADP [cytosol] + Ethanesulfonate [cytosol] + H+ [cytosol] + Phosphate [cytosol]. Ethanesulfonate transport via ABC system (periplasm), encoded by (WP_055589432.1 and WP_055589433.1 and WP_079063395.1) or (WP_055589433.1 and WP_055591058.1 and WP_079063642.1) or (WP_055589433.1 and WP_079063395.1 and WP_079063642.1).
- ATP [cytosol] + Coenzyme A [cytosol] + Butyrate (n-C4:0) [periplasm] + H+ [periplasm] → AMP [cytosol] + Butanoyl-CoA [cytosol] + H+ [cytosol] + Diphosphate [cytosol]. Fatty-acid--CoA ligase (butanoate transport via vectoral Co-A coupling), encoded by WP_079062953.1.
- GTP [cytosol] + H2O [cytosol] + Fe2+ [periplasm] → Fe2+ [cytosol] + GDP [cytosol] + H+ [cytosol] + Phosphate [cytosol]. Iron (II) transport via ABC system (GTP) (periplasm), encoded by WP_055588523.1.
- GTP [cytosol] + H2O [cytosol] + Fe3+ [periplasm] → Fe3+ [cytosol] + GDP [cytosol] + H+ [cytosol] + Phosphate [cytosol]. Iron (III) transport via ABC system (GTP) (periplasm), encoded by WP_055588523.1.
- ATP [cytosol] + Enterochelin [cytosol] + H2O [cytosol] → ADP [cytosol] + H+ [cytosol] + Phosphate [cytosol] + Enterochelin [periplasm]. Enterochelin transport2 via ABC system periplasm, encoded by WP_055590187.1.
- Enterochelin [cytosol] + H+ [periplasm] → H+ [cytosol] + Enterochelin [periplasm]. Enterochelin transport (secretion), encoded by WP_055591229.1 or WP_079063197.1.
- Formate [cytosol] → Formate [periplasm]. Formate transport via diffusion (cytoplasm to periplasm), no gene assigned.
- ATP [cytosol] + H2O [cytosol] + D-Galactose [periplasm] → ADP [cytosol] + D-Galactose [cytosol] + H+ [cytosol] + Phosphate [cytosol]. D-galactose transport via ABC system (periplasm) (EC 3.6.3.17), encoded by (WP_055587936.1 and WP_055587937.1 and WP_055587938.1 and WP_055587939.1) or (WP_055587936.1 and WP_055587938.1 and WP_055587939.1 and WP_079063581.1).
- D-Galactose [periplasm] + H+ [periplasm] → D-Galactose [cytosol] + H+ [cytosol]. D-galactose transport in via proton symport (periplasm), encoded by WP_055587239.1.
- D-Gluconate [periplasm] + H+ [periplasm] ⇌ D-Gluconate [cytosol] + H+ [cytosol]. D-gluconate transport via proton symport, reversible (periplasm), encoded by WP_079063121.1.
- D-Glucose [periplasm] + H+ [periplasm] → D-Glucose [cytosol] + H+ [cytosol]. D-glucose transport in via proton symport (periplasm), encoded by WP_055587239.1 or WP_079063176.1.
- D-Glucuronate [periplasm] + H+ [periplasm] ⇌ D-Glucuronate [cytosol] + H+ [cytosol]. D-glucuronate transport via proton symport, reversible (periplasm), encoded by WP_055590008.1.
- Glycerol [cytosol] ⇌ Glycerol [periplasm]. Glycerol transport via channel (periplasm), encoded by WP_055587761.1 (can also be spontaneous).
- Guanosine [periplasm] + H+ [periplasm] → Guanosine [cytosol] + H+ [cytosol]. Guanosine transport in via proton symport (periplasm), no gene assigned.
- H2O [periplasm] ⇌ H2O [cytosol]. H2O transport via diffusion (periplasm), encoded by WP_055585623.1 (can also be spontaneous).
- H+ [periplasm] + Hexanoate (n-C6:0) [periplasm] ⇌ H+ [cytosol] + Hexanoate (n-C6:0) [cytosol]. Hexanoate transport via proton symport, reversible (periplasm), no gene assigned.
- ATP [cytosol] + H2O [cytosol] + L-Histidine [periplasm] → ADP [cytosol] + H+ [cytosol] + L-Histidine [cytosol] + Phosphate [cytosol]. L-histidine transport via ABC system (periplasm) (EC 3.6.3.21), encoded by WP_055585059.1 and WP_055585060.1.
- Myo-Inositol [periplasm] + Sodium [periplasm] → Myo-Inositol [cytosol] + Sodium [cytosol]. Na+/myo-inositol symporter (periplasm), encoded by WP_079063707.1.
- H+ [periplasm] + Inosine [periplasm] ⇌ H+ [cytosol] + Inosine [cytosol]. Inosine transport in via proton symport (periplasm), no gene assigned.
- ATP [cytosol] + H2O [cytosol] + Isethionic acid [periplasm] → ADP [cytosol] + H+ [cytosol] + Isethionic acid [cytosol] + Phosphate [cytosol]. Isethionate transport via ABC system (periplasm), encoded by (WP_055589432.1 and WP_055589433.1 and WP_079063395.1) or (WP_055589433.1 and WP_055591058.1 and WP_079063642.1) or (WP_055589433.1 and WP_079063395.1 and WP_079063642.1).
- Lactose [cytosol] + H+ [periplasm] → H+ [cytosol] + Lactose [periplasm]. Lactose transport via proton aniport (periplasm), encoded by WP_055586584.1 or WP_055589671.1.
- H+ [periplasm] + Mn2+ [periplasm] → H+ [cytosol] + Mn2+ [cytosol]. Manganese (Mn+2) transport in via proton symport (periplasm), encoded by WP_079062846.1 or WP_079062849.1.
- ATP [cytosol] + H2O [cytosol] + Methanesulfonate [periplasm] → ADP [cytosol] + H+ [cytosol] + Methanesulfonate [cytosol] + Phosphate [cytosol]. Methanesulfonate transport via ABC system (periplasm), encoded by (WP_055589432.1 and WP_055589433.1 and WP_079063395.1) or (WP_055589433.1 and WP_055591058.1 and WP_079063642.1) or (WP_055589433.1 and WP_079063395.1 and WP_079063642.1).
- ATP [cytosol] + H2O [cytosol] + 1,2-didodecanoyl-sn-glycerol 3-phosphate [cytosol] → ADP [cytosol] + H+ [cytosol] + Phosphate [cytosol] + 1,2-didodecanoyl-sn-glycerol 3-phosphate [periplasm]. Phosphatidate transport via ABC system (n-C12:0, periplasm), encoded by WP_055589414.1.
- ATP [cytosol] + H2O [cytosol] + 1,2-ditetradecanoyl-sn-glycerol 3-phosphate [cytosol] → ADP [cytosol] + H+ [cytosol] + Phosphate [cytosol] + 1,2-ditetradecanoyl-sn-glycerol 3-phosphate [periplasm]. Phosphatidate transport via ABC system (n-C14:0, periplasm), encoded by WP_055589414.1.
- ATP [cytosol] + H2O [cytosol] + 1,2-ditetradec-7-enoyl-sn-glycerol 3-phosphate [cytosol] → ADP [cytosol] + H+ [cytosol] + Phosphate [cytosol] + 1,2-ditetradec-7-enoyl-sn-glycerol 3-phosphate [periplasm]. Phosphatidate transport via ABC system (n-C14:1, periplasm), encoded by WP_055589414.1.
- ATP [cytosol] + H2O [cytosol] + 1,2-dihexadecanoyl-sn-glycerol 3-phosphate [cytosol] → ADP [cytosol] + H+ [cytosol] + Phosphate [cytosol] + 1,2-dihexadecanoyl-sn-glycerol 3-phosphate [periplasm]. Phosphatidate transport via ABC system (n-C16:0, periplasm), encoded by WP_055589414.1.
- ATP [cytosol] + H2O [cytosol] + 1,2-dihexadec-9-enoyl-sn-glycerol 3-phosphate [cytosol] → ADP [cytosol] + H+ [cytosol] + Phosphate [cytosol] + 1,2-dihexadec-9-enoyl-sn-glycerol 3-phosphate [periplasm]. Phosphatidate transport via ABC system (n-C16:1, periplasm), encoded by WP_055589414.1.
- ATP [cytosol] + H2O [cytosol] + 1,2-dioctadecanoyl-sn-glycerol 3-phosphate [cytosol] → ADP [cytosol] + H+ [cytosol] + Phosphate [cytosol] + 1,2-dioctadecanoyl-sn-glycerol 3-phosphate [periplasm]. Phosphatidate transport via ABC system (n-C18:0, periplasm), encoded by WP_055589414.1.
- ATP [cytosol] + H2O [cytosol] + 1,2-dioctadec-11-enoyl-sn-glycerol 3-phosphate [cytosol] → ADP [cytosol] + H+ [cytosol] + Phosphate [cytosol] + 1,2-dioctadec-11-enoyl-sn-glycerol 3-phosphate [periplasm]. Phosphatidate transport via ABC system (n-C18:1, periplasm), encoded by WP_055589414.1.
- Sodium [periplasm] + Phenylacetic acid [periplasm] ⇌ Sodium [cytosol] + Phenylacetic acid [cytosol]. Phenylacetic acid transport via sodium symport MSF, no gene assigned.
- ATP [cytosol] + H2O [cytosol] + Phosphatidylethanolamine (didodecanoyl, n-C12:0) [cytosol] → ADP [cytosol] + H+ [cytosol] + Phosphate [cytosol] + Phosphatidylethanolamine (didodecanoyl, n-C12:0) [periplasm]. Phosphatidylethanolamine transport via ABC system (n-C12:0, periplasm), encoded by WP_055586528.1 or WP_055589414.1.
- ATP [cytosol] + H2O [cytosol] + Phosphatidylethanolamine (ditetradecanoyl, n-C14:0) [cytosol] → ADP [cytosol] + H+ [cytosol] + Phosphate [cytosol] + Phosphatidylethanolamine (ditetradecanoyl, n-C14:0) [periplasm]. Phosphatidylethanolamine transport via ABC system (n-C14:0, periplasm), encoded by WP_055589414.1.
- ATP [cytosol] + H2O [cytosol] + Phosphatidylethanolamine (ditetradec-7-enoyl, n-C14:1) [cytosol] → ADP [cytosol] + H+ [cytosol] + Phosphate [cytosol] + Phosphatidylethanolamine (ditetradec-7-enoyl, n-C14:1) [periplasm]. Phosphatidylethanolamine transport via ABC system (n-C14:1, periplasm), encoded by WP_055589414.1.
- ATP [cytosol] + H2O [cytosol] + Phosphatidylethanolamine (dihexadecanoyl, n-C16:0) [cytosol] → ADP [cytosol] + H+ [cytosol] + Phosphate [cytosol] + Phosphatidylethanolamine (dihexadecanoyl, n-C16:0) [periplasm]. Phosphatidylethanolamine transport via ABC system (n-C16:0, periplasm), encoded by WP_055586528.1 or WP_055589414.1.
- ATP [cytosol] + H2O [cytosol] + Phosphatidylethanolamine (dihexadec-9enoyl, n-C16:1) [cytosol] → ADP [cytosol] + H+ [cytosol] + Phosphate [cytosol] + Phosphatidylethanolamine (dihexadec-9enoyl, n-C16:1) [periplasm]. Phosphatidylethanolamine transport via ABC system (n-C16:1, periplasm), encoded by WP_055586528.1 or WP_055589414.1.
- ATP [cytosol] + H2O [cytosol] + Phosphatidylethanolamine (dioctadecanoyl, n-C18:0) [cytosol] → ADP [cytosol] + H+ [cytosol] + Phosphate [cytosol] + Phosphatidylethanolamine (dioctadecanoyl, n-C18:0) [periplasm]. Phosphatidylethanolamine transport via ABC system (n-C18:0, periplasm), encoded by WP_055586528.1 or WP_055589414.1.
- ATP [cytosol] + H2O [cytosol] + Phosphatidylethanolamine (dioctadec-11-enoyl, n-C18:1) [cytosol] → ADP [cytosol] + H+ [cytosol] + Phosphate [cytosol] + Phosphatidylethanolamine (dioctadec-11-enoyl, n-C18:1) [periplasm]. Phosphatidylethanolamine transport via ABC system (n-C18:1, periplasm), encoded by WP_055586528.1 or WP_055589414.1.
- ATP [cytosol] + H2O [cytosol] + Phosphatidylglycerol (didodecanoyl, n-C12:0) [cytosol] → ADP [cytosol] + H+ [cytosol] + Phosphate [cytosol] + Phosphatidylglycerol (didodecanoyl, n-C12:0) [periplasm]. Phosphatidylglycerol transport via ABC system (n-C12:0, periplasm), encoded by WP_055589414.1.
- ATP [cytosol] + H2O [cytosol] + Phosphatidylglycerol (ditetradecanoyl, n-C14:0) [cytosol] → ADP [cytosol] + H+ [cytosol] + Phosphate [cytosol] + Phosphatidylglycerol (ditetradecanoyl, n-C14:0) [periplasm]. Phosphatidylglycerol transport via ABC system (n-C14:0, periplasm), encoded by WP_055589414.1.
- ATP [cytosol] + H2O [cytosol] + Phosphatidylglycerol (ditetradec-7-enoyl, n-C14:1) [cytosol] → ADP [cytosol] + H+ [cytosol] + Phosphate [cytosol] + Phosphatidylglycerol (ditetradec-7-enoyl, n-C14:1) [periplasm]. Phosphatidylglycerol transport via ABC system (n-C14:1, periplasm), encoded by WP_055589414.1.
- ATP [cytosol] + H2O [cytosol] + Phosphatidylglycerol (dihexadecanoyl, n-C16:0) [cytosol] → ADP [cytosol] + H+ [cytosol] + Phosphate [cytosol] + Phosphatidylglycerol (dihexadecanoyl, n-C16:0) [periplasm]. Phosphatidylglycerol transport via ABC system (n-C16:0, periplasm), encoded by WP_055589414.1.
- ATP [cytosol] + H2O [cytosol] + Phosphatidylglycerol (dihexadec-9-enoyl, n-C16:1) [cytosol] → ADP [cytosol] + H+ [cytosol] + Phosphate [cytosol] + Phosphatidylglycerol (dihexadec-9-enoyl, n-C16:1) [periplasm]. Phosphatidylglycerol transport via ABC system (n-C16:1, periplasm), encoded by WP_055589414.1.
- ATP [cytosol] + H2O [cytosol] + Phosphatidylglycerol (dioctadecanoyl, n-C18:0) [cytosol] → ADP [cytosol] + H+ [cytosol] + Phosphate [cytosol] + Phosphatidylglycerol (dioctadecanoyl, n-C18:0) [periplasm]. Phosphatidylglycerol transport via ABC system (n-C18:0, periplasm), encoded by WP_055589414.1.
- ATP [cytosol] + H2O [cytosol] + Phosphatidylglycerol (dioctadec-11-enoyl, n-C18:1) [cytosol] → ADP [cytosol] + H+ [cytosol] + Phosphate [cytosol] + Phosphatidylglycerol (dioctadec-11-enoyl, n-C18:1) [periplasm]. Phosphatidylglycerol transport via ABC system (n-C18:1, periplasm), encoded by WP_055589414.1.
- ATP [cytosol] + H2O [cytosol] + Phosphatidylglycerophosphate (didodecanoyl, n-C12:0) [cytosol] → ADP [cytosol] + H+ [cytosol] + Phosphate [cytosol] + Phosphatidylglycerophosphate (didodecanoyl, n-C12:0) [periplasm]. Phosphatidylglycerophosphate transport via ABC system (n-C12:0, periplasm), encoded by WP_055586528.1 or WP_055589414.1.
- ATP [cytosol] + H2O [cytosol] + Phosphatidylglycerophosphate (ditetradecanoyl, n-C14:0) [cytosol] → ADP [cytosol] + H+ [cytosol] + Phosphate [cytosol] + Phosphatidylglycerophosphate (ditetradecanoyl, n-C14:0) [periplasm]. Phosphatidylglycerophosphate transport via ABC system (n-C14:0, periplasm), encoded by WP_055589414.1.
- ATP [cytosol] + H2O [cytosol] + Phosphatidylglycerophosphate (dihexadecanoyl, n-C16:0) [cytosol] → ADP [cytosol] + H+ [cytosol] + Phosphate [cytosol] + Phosphatidylglycerophosphate (dihexadecanoyl, n-C16:0) [periplasm]. Phosphatidylglycerophosphate transport via ABC system (n-C16:0, periplasm), encoded by WP_055586528.1 or WP_055589414.1.
- ATP [cytosol] + H2O [cytosol] + Phosphatidylglycerophosphate (dihexadec-9-enoyl, n-C16:1) [cytosol] → ADP [cytosol] + H+ [cytosol] + Phosphate [cytosol] + Phosphatidylglycerophosphate (dihexadec-9-enoyl, n-C16:1) [periplasm]. Phosphatidylglycerophosphate transport via ABC system (n-C16:1, periplasm), encoded by WP_055586528.1 or WP_055589414.1.
- ATP [cytosol] + H2O [cytosol] + Phosphatidylglycerophosphate (dioctadecanoyl, n-C18:0) [cytosol] → ADP [cytosol] + H+ [cytosol] + Phosphate [cytosol] + Phosphatidylglycerophosphate (dioctadecanoyl, n-C18:0) [periplasm]. Phosphatidylglycerophosphate transport via ABC system (n-C18:0, periplasm), encoded by WP_055586528.1 or WP_055589414.1.
- ATP [cytosol] + H2O [cytosol] + Phosphatidylglycerophosphate (dioctadec-11-enoyl, n-C18:1) [cytosol] → ADP [cytosol] + H+ [cytosol] + Phosphate [cytosol] + Phosphatidylglycerophosphate (dioctadec-11-enoyl, n-C18:1) [periplasm]. Phosphatidylglycerophosphate transport via ABC system (n-C18:1, periplasm), encoded by WP_055586528.1 or WP_055589414.1.
- H2O [cytosol] + Diphosphate [cytosol] → 2 Phosphate [cytosol] + H+ [periplasm]. Inorganic diphosphatase (one proton translocation) (periplasm) (EC 3.6.1.1), encoded by WP_079062900.1.
- ATP [cytosol] + H2O [cytosol] + L-Prolinylglycine [periplasm] → ADP [cytosol] + H+ [cytosol] + Phosphate [cytosol] + L-Prolinylglycine [cytosol]. L-Prolinylglycine (Pro-Gly) transport via ABC system (periplasm), encoded by WP_055587507.1 and WP_055590097.1 and WP_055590098.1 and WP_055590878.1 and WP_055590879.1.
- ATP [cytosol] + H2O [cytosol] + Putrescine [periplasm] → ADP [cytosol] + H+ [cytosol] + Phosphate [cytosol] + Putrescine [cytosol]. Putrescine transport via ABC system (periplasm) (EC 3.6.3.31), encoded by WP_055590375.1 and WP_055590376.1 and WP_055590377.1 and WP_055590378.1.
- H+ [periplasm] + Putrescine [periplasm] → H+ [cytosol] + Putrescine [cytosol]. Putrescine transport in via proton symport, encoded by WP_055585417.1.
- Sodium [periplasm] + Pyruvate [periplasm] → Sodium [cytosol] + Pyruvate [cytosol]. Pyruvate transport via sodium symport, encoded by WP_063796023.1.
- ATP [cytosol] + H2O [cytosol] + D-Ribose [periplasm] → ADP [cytosol] + H+ [cytosol] + Phosphate [cytosol] + D-Ribose [cytosol]. D-ribose transport via ABC system (periplasm) (EC 3.6.3.17), encoded by WP_079062732.1 or (WP_055587936.1 and WP_055587937.1 and WP_055587938.1) or (WP_055587936.1 and WP_055587937.1 and WP_055587938.1 and WP_055587939.1) or (WP_055587936.1 and WP_055587938.1 and WP_055587939.1 and WP_079063581.1).
- ATP [cytosol] + H2O [cytosol] + Salmochelin-S4 [cytosol] → ADP [cytosol] + H+ [cytosol] + Phosphate [cytosol] + Salmochelin-S4 [periplasm]. Salmochelin S4 transport via ABC system periplasm, encoded by WP_055590187.1.
- Phosphoenolpyruvate [cytosol] + Salicin [periplasm] → Pyruvate [cytosol] + Salicin 6-phosphate [cytosol]. Salicin transport via PEPPyr  periplasm, no gene assigned.
- ATP [cytosol] + H2O [cytosol] + Spermidine [periplasm] → ADP [cytosol] + H+ [cytosol] + Phosphate [cytosol] + Spermidine [cytosol]. Spermidine transport via ABC system (periplasm) (EC 3.6.3.31), encoded by WP_055590375.1 and WP_055590376.1 and WP_055590377.1 and WP_055590378.1.
- ATP [cytosol] + H2O [cytosol] + Sulfoacetate [periplasm] → ADP [cytosol] + H+ [cytosol] + Phosphate [cytosol] + Sulfoacetate [cytosol]. Sulfoacetate transport via ABC system (periplasm), encoded by (WP_055589433.1 and WP_055591058.1 and WP_079063642.1) or (WP_055589433.1 and WP_079063395.1 and WP_079063642.1).
- D-tartrate [periplasm] ⇌ D-tartrate [cytosol]. D Tartrate facilitated transport periplasm, no gene assigned.
- ATP [cytosol] + H2O [cytosol] + Taurine [periplasm] → ADP [cytosol] + H+ [cytosol] + Phosphate [cytosol] + Taurine [cytosol]. Taurine transport via ABC system (periplasm) (EC 3.6.3.36), encoded by WP_055589432.1 and WP_055589433.1 and WP_079063395.1.
- H+ [periplasm] + Thymidine [periplasm] ⇌ H+ [cytosol] + Thymidine [cytosol]. Thymidine transport in via proton symport (periplasm), no gene assigned.
- Urea [periplasm] ⇌ Urea [cytosol]. Urea transport via facilitate diffusion (periplasm), encoded by WP_055587761.1.
- H+ [periplasm] + Xanthosine [periplasm] ⇌ H+ [cytosol] + Xanthosine [cytosol]. Xanthosine transport via proton symport (periplasm), no gene assigned.
- L-Arabinose [periplasm] + H+ [periplasm] ⇌ L-Arabinose [cytosol] + H+ [cytosol]. L-arabinose transport via proton symport (periplasm), no gene assigned.
- L-Arabinose [cytosol] + H+ [periplasm] → H+ [cytosol] + L-Arabinose [periplasm]. L-arabinose transport via proton antiport (periplasm), encoded by WP_055586584.1 or WP_055589671.1.
- H+ [periplasm] + Arsenate [periplasm] ⇌ Arsenate [cytosol] + H+ [cytosol]. Arsenate reversible transport via symport (periplasm), encoded by WP_055586188.1.
- Arsenate [cytosol] + Sodium [periplasm] → Sodium [cytosol] + Arsenate [periplasm]. Arsenate transporter via sodium antiport (periplasm), encoded by WP_055586578.1.
- ATP [cytosol] + L-Cysteine [cytosol] + H2O [cytosol] → ADP [cytosol] + H+ [cytosol] + Phosphate [cytosol] + L-Cysteine [periplasm]. L-cysteine export via ABC system (cytoplasm to periplasm) (EC 3.6.3.21), encoded by (WP_055589607.1 and WP_055590239.1) or (WP_055590239.1 and WP_055590866.1).
- ATP [cytosol] + H2O [cytosol] + L-Cysteine [periplasm] → ADP [cytosol] + L-Cysteine [cytosol] + H+ [cytosol] + Phosphate [cytosol]. L-cysteine uptake via ABC system (periplasm) (EC 3.6.3.21), encoded by WP_055586597.1 and WP_055586598.1 and WP_055586627.1.
- L-Cysteine [cytosol] → L-Cysteine [periplasm]. L-cysteine export via facilitated transport, encoded by WP_055587526.1.
- ATP [cytosol] + Reduced glutathione [cytosol] + H2O [cytosol] → ADP [cytosol] + H+ [cytosol] + Phosphate [cytosol] + Reduced glutathione [periplasm]. Glutathione export via ABC system (cytoplasm to periplasm), encoded by WP_079062692.1 or (WP_055589607.1 and WP_055590239.1) or (WP_055590239.1 and WP_055590866.1).
- ATP [cytosol] + H2O [cytosol] + Reduced glutathione [periplasm] → ADP [cytosol] + Reduced glutathione [cytosol] + H+ [cytosol] + Phosphate [cytosol]. Reduced glutathione via ABC system (periplasm), encoded by (WP_055585710.1 and WP_055587507.1 and WP_055587599.1 and WP_055590097.1) or (WP_055585710.1 and WP_055587507.1 and WP_055590097.1 and WP_079063620.1) or (WP_055585710.1 and WP_055587599.1 and WP_055587800.1 and WP_055590097.1) or (WP_055585710.1 and WP_055587599.1 and WP_055590096.1 and WP_055590097.1).
- ATP [cytosol] + H2O [cytosol] + L-Lysine [periplasm] → ADP [cytosol] + H+ [cytosol] + L-Lysine [cytosol] + Phosphate [cytosol]. L-lysine transport via ABC system (periplasm) (EC 3.6.3.21), encoded by WP_055585059.1 and WP_055585060.1.
- L-Lysine [cytosol] + H+ [periplasm] → H+ [cytosol] + L-Lysine [periplasm]. L-lysine transport out via proton antiport (cytoplasm to periplasm), encoded by WP_055586121.1.
- H+ [periplasm] + Melibiose [periplasm] → H+ [cytosol] + Melibiose [cytosol]. Melibiose transport in via symport (periplasm), no gene assigned.
- Melibiose [cytosol] + H+ [periplasm] → H+ [cytosol] + Melibiose [periplasm]. Melibiose transport in via antiport (periplasm), encoded by WP_055586584.1 or WP_055589671.1.
- L-Threonine [cytosol] + H+ [periplasm] → H+ [cytosol] + L-Threonine [periplasm]. L-threonine efflux transport via proton antiport (periplasm), encoded by WP_063795959.1.
- H+ [periplasm] + L-Threonine [periplasm] ⇌ H+ [cytosol] + L-Threonine [cytosol]. L-threonine reversible transport via proton symport (periplasm), no gene assigned.